Pectin degradation in Ilyomonas limi

Class: Glycan metabolism. Proteins placed by automatic annotation (unreviewed entries).

Sub-pathway: 2-dehydro-3-deoxy-D-gluconate from pectin
Step 4 of 5: 5-dehydro-4-deoxy-D-glucuronate isomerase (EC 5.3.1.17). Genes: kduI (FC093_18920, A0A4U3KXK5)
  5-dehydro-4-deoxy-D-glucuronate = 3-deoxy-D-glycero-2,5-hexodiulosonate [RHEA:23896]
